oxidized GTP and dGTP detoxification

Organism: Micromonas pusilla CCMP1545
Source: MpusillaCyc enzyme list, placed on PMN pathways by enzyme name (computationally predicted pathway/genome database)

Identifier: PWY-6502
Synonyms: oxidized GTP and dGTP detoxification I; oxidized guanosine triphosphate and deoxyguanosine triphosphate detoxification I; 8-oxo-7,8-dihydro-guanosine-triphosphate and 8-oxo-7,8-dihydro-deoxyguanosine-triphosphate I
Pathway class: Metabolic Clusters; 8-oxo-GTP and 8-oxo-dGTP Detoxification
Evidence in the reference record: experimental

Summary (from the reference record of this pathway):
General background Maintenance of genomic and transcriptomic integrity is a vital goal of all organisms. Cells are often subjected to reactive oxygen species (ROS), such as hydroxyl radical, that can arise from due to oxidative stress, ionizing radiation, and certain aspects of normal cellular metabolism. These ROS can modify nucletide bases and cause problems during DNA replication and RNA transcription. This damage can occur on free nucleotides or in the context of DNA or RNA macromolecules. Organisms have evolved several strategies for trying to combat the damage that can be caused by oxidative stress, including this pathway that is involved in eliminating a source of potentially mutagenic nucleotides before they can be used for DNA replication or mRNA transcription. Oxidation of the free GTP and dGTP can occur spontaneously in cells when a hydroxyl radical attacks the C8 position of the purine base guanine [PMID 16863995]. If the 8-oxo-7,8-dihydro-2'-dGTP is incorporated into DNA, it can mispair with a C or an A and lead to G:C ->T:A or A:T -> C:G transversions respectively, although the A:T to C:G transversion seems to be more common in vivo ([PMID 1309939]). Similarly, an 8-oxo-7,8-dihydro-2'-GTP can be incorrectly incorporated opposite an adenosine residue during RNA transcription [PMID 17804481]. To prevent these errors, a Nudix hydrolase acts to remove a pyrophophate group from the oxidized nucelotides, thus, rendering them incompetent for incorporation into DNA or RNA. It is important to note that there is evidence from humans that 8-oxo-7,8-dihydro-2'-dGMP cannot be re-phosphorylated by the guanylate kinase enzyme [PMID 7819228]. Oxidized (d)GTP appears to be a potentially major source of genetic lesions. Both mutant E.coli and eukaryotes show marked increases in DNA and RNA errors when this pathway is blocked. And the errors caused by the failure of this pathway may be linked to cancer and other DNA-damage related diseases [PMID 1309939, 17804481]. About this pathway The ROS-induced steps shown in this pathway occur spontaneously. The subsequent de-toxification of the damaged free nucleotides is carried out by the members of the Nudix family of hydrolases. MutT from E.coli was the first characterized protein shown to have this protective pyrophosphatase activity [PMID 9311918]. Homologs of this protein have been functionally characterized in species as distantly related as humans [PMID 1332067], the yeast S. cerevisiae [PMID 15475388], and Arabidopsis plants [PMID 15878881, 17804481] suggesting that this is a widely conserved pathway for preventing genomic and transcriptomic errors in the presence of ROS. In humans, 8-oxo-dGMP is further degraded to 8-oxo-deoxyguanosine which can exit through the cell membrane, and end up in the urine where it is used as a diagnostic measurement of oxidative stress [PMID 7819228]. It is unclear what downstream steps are used to remove or recycle 8-oxo-GMP or 8-oxo-dGMP in other organisms.

Reaction steps:
1. GTP + 2 hydroxyl radical => 8-oxo-GTP + H2O (RXN-11409; spontaneous)
2. 8-oxo-GTP + H2O => H+ + 8-oxo-GMP + diphosphate (EC 3.6.1.55; RXN-11397)
   no enzyme is linked to this step in the database
3. dGTP + 2 hydroxyl radical => 8-oxo-dGTP + H2O (RXN-11410; spontaneous)
4. 8-oxo-dGTP + H2O => H+ + 8-oxo-dGMP + diphosphate (EC 3.6.1.55; RXN-11396)
   enzyme: 8-oxo-dGTP diphosphatase, encoded by GM1.1660_G, GM1.6364_G

Genes (2): GM1.1660_G, GM1.6364_G
